MapMan bin: Cell cycle organisation > mitosis and meiosis > chromosome segregation > centromere assembly and maintenance > CENH3-recruitment factor (KNL2/Mis18)
Species: Punica granatum
Database: MapMan bin assignment (PLAZA 5.0)
Identifier: 13.3.2.2.4
Parent bin: Cell cycle organisation > mitosis and meiosis > chromosome segregation > centromere assembly and maintenance

Genes assigned to this bin (1):
- PGR004G2807
